One subsystem of EMBL GEMs Legionella pneumophila subsp pneumophila str Philadelphia 1, a genome-scale metabolic model of Legionella pneumophila subsp pneumophila str Philadelphia 1: 3 reactions and 3 genes.
The model file names no subsystems; reactions are grouped by the subsystem or pathway that their identifiers have in BiGG, VMH, KEGG or MetaCyc, so a group may be only a fragment of its pathway.

1. DCTP deaminase, EC 3.5.4.13
   CTP + H+ + H2O -> Ammonium + UTP  (cytosol)
   Genes: YP_096949.1

2. Nucleoside-triphosphatase (UTP), EC 3.6.1.5
   H2O + UTP -> H+ + Phosphate + UDP  (cytosol)
   Genes: YP_095922.1

3. Uridine kinase (ITP:Uridine), EC 2.7.1.48
   ITP + Uridine -> H+ + IDP + UMP  (cytosol)
   Genes: YP_095198.1

Subsystem: Pyrimidine metabolism